MapMan bin: Secondary metabolism > phenolics > flavonoid biosynthesis > polyketide/acetate pathway > 3-ketoacyl-CoA thiolase (KAT)
Species: Brachypodium distachyon
Database: MapMan bin assignment (PLAZA 5.0)
Identifier: 9.2.2.1.3
Parent bin: Secondary metabolism > phenolics > flavonoid biosynthesis > polyketide/acetate pathway

Genes assigned to this bin (2):
- LOC100824103 (3-ketoacyl-CoA thiolase 2, peroxisomal)
- LOC100834503 (3-ketoacyl-CoA thiolase 2, peroxisomal)
